AGORA2 Corynebacterium matruchotii ATCC 33806: Transport, extracellular
Organism: Corynebacterium matruchotii ATCC 33806
105 reactions and 67 genes.

1. N-Acetyl-D-glucosamine transport via PEP:Pyr PTS (ACGApts), EC 2.7.1.69
   N-acetyl-D-glucosamine [extracellular space] + Phosphoenolpyruvate [cytosol] -> N-acetyl-D-glucosamine 6-phosphate(2-) [cytosol] + Pyruvate [cytosol]
   Genes: unknown gene and CORMATOL_RS04970 and CORMATOL_RS10750 and CORMATOL_RS10750
   MetaNetX MNXR81468

2. acetate transporter (ACtr)
   Acetate [extracellular space] <-> Acetate [cytosol]

3. L-alanyl-L-aspartate transport via ABC system (ALAASPabc)
   L-alanyl-L-aspartate [extracellular space] + ATP [cytosol] + H2O [cytosol] -> ADP [cytosol] + L-alanyl-L-aspartate [cytosol] + H+ [cytosol] + phosphate [cytosol]
   Genes: (CORMATOL_RS01715 or CORMATOL_RS07210) or CORMATOL_RS01570 or CORMATOL_RS01565 or (CORMATOL_RS11690 or CORMATOL_RS07225 or CORMATOL_RS12305 or CORMATOL_RS04560) or (CORMATOL_RS01555 or CORMATOL_RS01560 or CORMATOL_RS01550 or CORMATOL_RS05320 or CORMATOL_RS01545)
   MetaNetX MNXR66728

4. L-alanyl-L-glutamine transport via ABC system (ALAGLNabc)
   L-alanyl-L-glutamine [extracellular space] + ATP [cytosol] + H2O [cytosol] -> ADP [cytosol] + L-alanyl-L-glutamine [cytosol] + H+ [cytosol] + phosphate [cytosol]
   Genes: (CORMATOL_RS01715 or CORMATOL_RS07210) or CORMATOL_RS01570 or CORMATOL_RS01565 or (CORMATOL_RS12305 or CORMATOL_RS07225 or CORMATOL_RS04560 or CORMATOL_RS11690) or (CORMATOL_RS01550 or CORMATOL_RS01555 or CORMATOL_RS01560 or CORMATOL_RS01545 or CORMATOL_RS05320)
   MetaNetX MNXR66733

5. L-alanyl-L-glutamate transport via ABC system (ALAGLUabc)
   L-alanyl-L-glutamate [extracellular space] + ATP [cytosol] + H2O [cytosol] -> ADP [cytosol] + L-alanyl-L-glutamate [cytosol] + H+ [cytosol] + phosphate [cytosol]
   Genes: (CORMATOL_RS07210 or CORMATOL_RS01715) or CORMATOL_RS01570 or CORMATOL_RS01565 or (CORMATOL_RS11690 or CORMATOL_RS12305 or CORMATOL_RS07225 or CORMATOL_RS04560) or (CORMATOL_RS05320 or CORMATOL_RS01545 or CORMATOL_RS01560 or CORMATOL_RS01555 or CORMATOL_RS01550)
   MetaNetX MNXR27782

6. L-alanylglycine transport via ABC system (ALAGLYabc)
   L-alanylglycine [extracellular space] + ATP [cytosol] + H2O [cytosol] -> ADP [cytosol] + L-alanylglycine [cytosol] + H+ [cytosol] + phosphate [cytosol]
   Genes: (CORMATOL_RS01715 or CORMATOL_RS07210) or CORMATOL_RS01570 or CORMATOL_RS01565 or (CORMATOL_RS11690 or CORMATOL_RS12305 or CORMATOL_RS07225 or CORMATOL_RS04560) or (CORMATOL_RS01545 or CORMATOL_RS05320 or CORMATOL_RS01550 or CORMATOL_RS01560 or CORMATOL_RS01555)
   MetaNetX MNXR66734

7. L-alanyl-L-histidine transport via ABC system (ALAHISabc)
   L-alanyl-L-histidine [extracellular space] + ATP [cytosol] + H2O [cytosol] -> ADP [cytosol] + L-alanyl-L-histidine [cytosol] + H+ [cytosol] + phosphate [cytosol]
   Genes: (CORMATOL_RS07210 or CORMATOL_RS01715) or CORMATOL_RS01570 or CORMATOL_RS01565 or (CORMATOL_RS04560 or CORMATOL_RS07225 or CORMATOL_RS12305 or CORMATOL_RS11690) or (CORMATOL_RS01550 or CORMATOL_RS01560 or CORMATOL_RS01555 or CORMATOL_RS01545 or CORMATOL_RS05320)
   MetaNetX MNXR66735

8. L-alanyl-L-leucine transport via ABC system (ALALEUabc)
   L-alanyl-L-leucine [extracellular space] + ATP [cytosol] + H2O [cytosol] -> ADP [cytosol] + L-alanyl-L-leucine [cytosol] + H+ [cytosol] + phosphate [cytosol]
   Genes: (CORMATOL_RS07210 or CORMATOL_RS01715) or CORMATOL_RS01570 or CORMATOL_RS01565 or (CORMATOL_RS11690 or CORMATOL_RS12305 or CORMATOL_RS07225 or CORMATOL_RS04560) or (CORMATOL_RS01550 or CORMATOL_RS01555 or CORMATOL_RS01560 or CORMATOL_RS01545 or CORMATOL_RS05320)
   MetaNetX MNXR66736

9. L-alanyl-L-threonine transport via ABC system (ALATHRabc)
   L-alanyl-L-threonine [extracellular space] + ATP [cytosol] + H2O [cytosol] -> ADP [cytosol] + L-alanyl-L-threonine [cytosol] + H+ [cytosol] + phosphate [cytosol]
   Genes: (CORMATOL_RS01715 or CORMATOL_RS07210) or CORMATOL_RS01570 or CORMATOL_RS01565 or (CORMATOL_RS11690 or CORMATOL_RS07225 or CORMATOL_RS12305 or CORMATOL_RS04560) or (CORMATOL_RS01550 or CORMATOL_RS01555 or CORMATOL_RS01560 or CORMATOL_RS01545 or CORMATOL_RS05320)
   MetaNetX MNXR79909

10. Alanine-Sodium symporter (ALAt4r)
   L-alanine [extracellular space] + Sodium [extracellular space] <-> L-alanine [cytosol] + Sodium [cytosol]
   Genes: CORMATOL_RS09880 or CORMATOL_RS09885
   MetaNetX MNXR637

11. arbutin transport via PEP:Pyr PTS (ARBTpts)
   Arbutin [extracellular space] + Phosphoenolpyruvate [cytosol] -> Arbutin 6-phosphate [cytosol] + Pyruvate [cytosol]
   Genes: CORMATOL_RS11065 and CORMATOL_RS11065 and unknown gene and CORMATOL_RS11065 and CORMATOL_RS04970
   MetaNetX MNXR27756

12. L-arabinose transport via ABC system (ARBabc), EC 3.6.3.17
   L-arabinose [extracellular space] + ATP [cytosol] + H2O [cytosol] -> ADP [cytosol] + L-arabinose [cytosol] + H+ [cytosol] + phosphate [cytosol]
   Genes: unknown gene and CORMATOL_RS02660 and unknown gene
   MetaNetX MNXR774

13. L-asparagine reversible transport via proton symport (ASNt2r)
   L-asparagine [extracellular space] + H+ [extracellular space] <-> L-asparagine [cytosol] + H+ [cytosol]
   MetaNetX MNXR849

14. Biotin transport via ABC system (BTNabc)
   ATP [cytosol] + Biotin [extracellular space] + H2O [cytosol] -> ADP [cytosol] + Biotin [cytosol] + H+ [cytosol] + phosphate [cytosol]
   Genes: CORMATOL_RS04840
   MetaNetX MNXR27598

15. Benzamide transport via proton symport (BZAMt2r)
   Benzamide [extracellular space] + H+ [extracellular space] <-> Benzamide [cytosol] + H+ [cytosol]

16. beta-glucuronidase reaction product export Benzoate (BZte)
   benzoate [cytosol] -> benzoate [extracellular space]

17. Calcium transport via proton antiport, irreversible (CAt4i)
   calcium(2+) [extracellular space] + H+ [cytosol] -> calcium(2+) [cytosol] + H+ [extracellular space]
   MetaNetX MNXR1036

18. cadmium transport out via ABC system (CD2abc1), EC 3.6.3.3, 3.6.3.46
   ATP [cytosol] + Cadmium [cytosol] + H2O [cytosol] -> ADP [cytosol] + Cadmium [extracellular space] + H+ [cytosol] + phosphate [cytosol]
   Genes: CORMATOL_RS07705 or CORMATOL_RS06720 or CORMATOL_RS00030
   MetaNetX MNXR19981

19. cadmium transport out via antiport, reversible (CD2t6r)
   Cadmium [cytosol] + H+ [extracellular space] + potassium [extracellular space] <-> Cadmium [extracellular space] + H+ [cytosol] + potassium [cytosol]
   Genes: CORMATOL_RS11310
   MetaNetX MNXR79902

20. potassium transport via uniport reversible (facilitated diffusion) (Kt1r)
   potassium [extracellular space] <-> potassium [cytosol]
   MetaNetX MNXR3189

21. Zinc transport out via antiport (ZN2t4)
   H+ [extracellular space] + potassium [extracellular space] + Zinc [cytosol] <-> H+ [cytosol] + potassium [cytosol] + Zinc [extracellular space]
   Genes: CORMATOL_RS11310
   MetaNetX MNXR27629

22. zinc transport via ABC system (ZNabc), EC 3.6.3.5
   ATP [cytosol] + H2O [cytosol] + Zinc [extracellular space] -> ADP [cytosol] + H+ [cytosol] + phosphate [cytosol] + Zinc [cytosol]
   Genes: unknown genes and CORMATOL_RS10160
   MetaNetX MNXR5385

23. L-cysteinylglycine transport via ABC system (CGLYabc)
   ATP [cytosol] + L-cysteinylglycine [extracellular space] + H2O [cytosol] -> ADP [cytosol] + L-cysteinylglycine [cytosol] + H+ [cytosol] + phosphate [cytosol]
   Genes: (CORMATOL_RS01715 or CORMATOL_RS07210) or CORMATOL_RS01570 or CORMATOL_RS01565 or (CORMATOL_RS11690 or CORMATOL_RS12305 or CORMATOL_RS07225 or CORMATOL_RS04560) or (CORMATOL_RS01555 or CORMATOL_RS01560 or CORMATOL_RS01550 or CORMATOL_RS05320 or CORMATOL_RS01545)
   MetaNetX MNXR1130

24. choline transport via proton symport, reversible (CHLt2r)
   Choline [extracellular space] + H+ [extracellular space] <-> Choline [cytosol] + H+ [cytosol]
   Genes: CORMATOL_RS12820
   MetaNetX MNXR1146

25. CO2 Transporter via Diffusion (CO2t)
   CO2 [extracellular space] <-> CO2 [cytosol]
   MetaNetX MNXR96810

26. cobalt transport in/out via permease (no H+) (COBALTt5)
   Co2+ [cytosol] <-> Co2+ [extracellular space]
   Genes: CORMATOL_RS06140
   MetaNetX MNXR82021

27. Cytidine Transport in via Sodium Symport (CYTDt4)
   Cytidine [extracellular space] + Sodium [extracellular space] -> Cytidine [cytosol] + Sodium [cytosol]
   MetaNetX MNXR97045

28. M-diaminopimelic acid ABC transport (DAPabc)
   meso-2,6-Diaminoheptanedioate [extracellular space] + ATP [cytosol] + H2O [cytosol] -> meso-2,6-Diaminoheptanedioate [cytosol] + ADP [cytosol] + H+ [cytosol] + phosphate [cytosol]
   MetaNetX MNXR1433

29. Dextrin uptake via ABC transporter (DEXTRINabc)
   ATP [cytosol] + Dextrin [extracellular space] + H2O [cytosol] -> ADP [cytosol] + Dextrin [cytosol] + H+ [cytosol] + phosphate [cytosol]

30. Deoxyribose transport via ABC system (DRIBabc)
   ATP [cytosol] + 2-deoxy-D-ribose [extracellular space] + H2O [cytosol] -> ADP [cytosol] + 2-deoxy-D-ribose [cytosol] + H+ [cytosol] + phosphate [cytosol]
   Genes: CORMATOL_RS02535 and CORMATOL_RS02550 and (CORMATOL_RS02540 or CORMATOL_RS02545) and unknown gene
   MetaNetX MNXR53371

31. iron (II) transport via ABC system (FE2abc)
   ATP [cytosol] + Fe2+ [extracellular space] + H2O [cytosol] -> ADP [cytosol] + Fe2+ [cytosol] + H+ [cytosol] + phosphate [cytosol]
   Genes: CORMATOL_RS02445
   MetaNetX MNXR2211

32. iron (III) transport via ABC system (FE3abc), EC 3.6.3.30
   ATP [cytosol] + Fe3+ [extracellular space] + H2O [cytosol] -> ADP [cytosol] + Fe3+ [cytosol] + H+ [cytosol] + phosphate [cytosol]
   MetaNetX MNXR2227

33. iron (III) dicitrate transport via ABC system (FEDCabc)
   ATP [cytosol] + 2 Citrate [extracellular space] + Fe3+ [extracellular space] + H2O [cytosol] -> ADP [cytosol] + 2 Citrate [cytosol] + Fe3+ [cytosol] + H+ [cytosol] + phosphate [cytosol]
   Genes: CORMATOL_RS01720 or CORMATOL_RS01735
   MetaNetX MNXR2236

34. Folate Transport via Proton Symport (FOLt)
   Folate [extracellular space] + H+ [extracellular space] <-> Folate [cytosol] + H+ [cytosol]
   MetaNetX MNXR99612

35. D-fructose transport via PEP:Pyr PTS (FRUpts)
   D-Fructose [extracellular space] + Phosphoenolpyruvate [cytosol] -> D-Fructose 1-phosphate [cytosol] + Pyruvate [cytosol]
   Genes: CORMATOL_RS04955 and CORMATOL_RS04955 and CORMATOL_RS04955 and CORMATOL_RS04970 and unknown gene
   MetaNetX MNXR82881

36. Galactitol transport via PEP:Pyr PTS (GALTpts)
   galactitol [extracellular space] + Phosphoenolpyruvate [cytosol] -> Galactitol 1-phosphate [cytosol] + Pyruvate [cytosol]
   Genes: unknown genes and CORMATOL_RS04970 and unknown gene
   MetaNetX MNXR2532

37. D-glucosamine transport via PEP:Pyr PTS (GAMpts)
   D-Glucosamine [extracellular space] + Phosphoenolpyruvate [cytosol] -> D-Glucosamine 6-phosphate [cytosol] + Pyruvate [cytosol]
   Genes: unknown gene and CORMATOL_RS04970
   MetaNetX MNXR2545

38. D-glucose transport via ABC system (GLCabc), EC 3.6.3.17
   ATP [cytosol] + D-glucose [extracellular space] + H2O [cytosol] -> ADP [cytosol] + D-glucose [cytosol] + H+ [cytosol] + phosphate [cytosol]
   Genes: unknown gene and CORMATOL_RS02660 and unknown gene
   MetaNetX MNXR93922

39. D-glucose transport via PEP:Pyr PTS (GLCpts)
   D-glucose [extracellular space] + Phosphoenolpyruvate [cytosol] -> D-Glucose 6-phosphate [cytosol] + Pyruvate [cytosol]
   Genes: unknown genes and CORMATOL_RS04970 and unknown genes
   MetaNetX MNXR93928

40. L-glutamine transport via ABC system (GLNabc), EC 3.6.3.21
   ATP [cytosol] + L-glutamine [extracellular space] + H2O [cytosol] -> ADP [cytosol] + L-glutamine [cytosol] + H+ [cytosol] + phosphate [cytosol]
   Genes: unknown gene and CORMATOL_RS10885 and unknown gene
   MetaNetX MNXR2704

41. L-glutamate transport via proton symport, reversible (GLUt2r)
   L-glutamate [extracellular space] + H+ [extracellular space] <-> L-glutamate [cytosol] + H+ [cytosol]
   Genes: CORMATOL_RS03835
   MetaNetX MNXR31615

42. Glycyl-L-asparagine transport via ABC system (GLYASNabc)
   ATP [cytosol] + Glycyl-L-asparagine [extracellular space] + H2O [cytosol] -> ADP [cytosol] + Glycyl-L-asparagine [cytosol] + H+ [cytosol] + phosphate [cytosol]
   Genes: (CORMATOL_RS01715 or CORMATOL_RS07210) or CORMATOL_RS01570 or CORMATOL_RS01565 or (CORMATOL_RS07225 or CORMATOL_RS12305 or CORMATOL_RS04560 or CORMATOL_RS11690) or (CORMATOL_RS01550 or CORMATOL_RS01555 or CORMATOL_RS01560 or CORMATOL_RS01545 or CORMATOL_RS05320)
   MetaNetX MNXR66738

43. Glycyl-L-aspartate transport via ABC system (GLYASPabc)
   ATP [cytosol] + Glycyl-L-aspartate [extracellular space] + H2O [cytosol] -> ADP [cytosol] + Glycyl-L-aspartate [cytosol] + H+ [cytosol] + phosphate [cytosol]
   Genes: (CORMATOL_RS07210 or CORMATOL_RS01715) or CORMATOL_RS01570 or CORMATOL_RS01565 or (CORMATOL_RS11690 or CORMATOL_RS12305 or CORMATOL_RS07225 or CORMATOL_RS04560) or (CORMATOL_RS01550 or CORMATOL_RS01555 or CORMATOL_RS01560 or CORMATOL_RS01545 or CORMATOL_RS05320)
   MetaNetX MNXR66732

44. Glycine betaine transport via ABC system (GLYBabc)
   ATP [cytosol] + glycine betaine [extracellular space] + H2O [cytosol] -> ADP [cytosol] + glycine betaine [cytosol] + H+ [cytosol] + phosphate [cytosol]
   Genes: (CORMATOL_RS09330 or CORMATOL_RS10225) or CORMATOL_RS10220 or CORMATOL_RS10235
   MetaNetX MNXR2744

45. sn-Glycerol 3-phosphate transport via ABC system (GLYC3Pabc), EC 3.6.3.20
   ATP [cytosol] + Glycerol 3-phosphate [extracellular space] + H2O [cytosol] -> ADP [cytosol] + Glycerol 3-phosphate [cytosol] + H+ [cytosol] + phosphate [cytosol]
   Genes: CORMATOL_RS01405
   MetaNetX MNXR2750

46. Gly-Cys ABC transporter (GLYCYSabc)
   ATP [cytosol] + Gly-Cys [extracellular space] + H2O [cytosol] -> ADP [cytosol] + Gly-Cys [cytosol] + H+ [cytosol] + phosphate [cytosol]
   Genes: (CORMATOL_RS07210 or CORMATOL_RS01715) or CORMATOL_RS01570 or CORMATOL_RS01565 or (CORMATOL_RS11690 or CORMATOL_RS07225 or CORMATOL_RS12305 or CORMATOL_RS04560) or (CORMATOL_RS05320 or CORMATOL_RS01545 or CORMATOL_RS01560 or CORMATOL_RS01555 or CORMATOL_RS01550)
   MetaNetX MNXR29608

47. Glycyl-L-glutamine transport via ABC system (GLYGLNabc)
   ATP [cytosol] + Glycyl-L-glutamine [extracellular space] + H2O [cytosol] -> ADP [cytosol] + Glycyl-L-glutamine [cytosol] + H+ [cytosol] + phosphate [cytosol]
   Genes: (CORMATOL_RS01715 or CORMATOL_RS07210) or CORMATOL_RS01570 or CORMATOL_RS01565 or (CORMATOL_RS11690 or CORMATOL_RS04560 or CORMATOL_RS07225 or CORMATOL_RS12305) or (CORMATOL_RS01555 or CORMATOL_RS01560 or CORMATOL_RS01550 or CORMATOL_RS05320 or CORMATOL_RS01545)
   MetaNetX MNXR66739

48. Glycyl-L-glutamate transport via ABC system (GLYGLUabc)
   ATP [cytosol] + Glycyl-L-glutamate [extracellular space] + H2O [cytosol] -> ADP [cytosol] + Glycyl-L-glutamate [cytosol] + H+ [cytosol] + phosphate [cytosol]
   Genes: (CORMATOL_RS07210 or CORMATOL_RS01715) or CORMATOL_RS01570 or CORMATOL_RS01565 or (CORMATOL_RS07225 or CORMATOL_RS12305 or CORMATOL_RS04560 or CORMATOL_RS11690) or (CORMATOL_RS01550 or CORMATOL_RS01555 or CORMATOL_RS01560 or CORMATOL_RS01545 or CORMATOL_RS05320)
   MetaNetX MNXR66729

49. Transport of Glycylleucine by the Apical Pept1 Amino Acid Transporters (GLYLEUPEPT1tc)
   Glycylleucine [extracellular space] + H+ [extracellular space] -> Glycylleucine [cytosol] + H+ [cytosol]
   Genes: (CORMATOL_RS01715 or CORMATOL_RS07210) or CORMATOL_RS01570 or CORMATOL_RS01565 or (CORMATOL_RS12305 or CORMATOL_RS07225 or CORMATOL_RS04560 or CORMATOL_RS11690) or (CORMATOL_RS01550 or CORMATOL_RS01560 or CORMATOL_RS01555 or CORMATOL_RS01545 or CORMATOL_RS05320)
   MetaNetX MNXR100350

50. Glycyl-L-methionine transport via ABC system (GLYMETabc)
   ATP [cytosol] + Glycyl-L-methionine [extracellular space] + H2O [cytosol] -> ADP [cytosol] + Glycyl-L-methionine [cytosol] + H+ [cytosol] + phosphate [cytosol]
   Genes: (CORMATOL_RS01715 or CORMATOL_RS07210) or CORMATOL_RS01570 or CORMATOL_RS01565 or (CORMATOL_RS12305 or CORMATOL_RS07225 or CORMATOL_RS04560 or CORMATOL_RS11690) or (CORMATOL_RS01545 or CORMATOL_RS05320 or CORMATOL_RS01550 or CORMATOL_RS01555 or CORMATOL_RS01560)
   MetaNetX MNXR66730

51. Glycyl-L-phenylalanine transport via ABC system (GLYPHEabc)
   ATP [cytosol] + Glycylphenylalanine [extracellular space] + H2O [cytosol] -> ADP [cytosol] + Glycylphenylalanine [cytosol] + H+ [cytosol] + phosphate [cytosol]
   Genes: (CORMATOL_RS07210 or CORMATOL_RS01715) or CORMATOL_RS01570 or CORMATOL_RS01565 or (CORMATOL_RS12305 or CORMATOL_RS07225 or CORMATOL_RS04560 or CORMATOL_RS11690) or (CORMATOL_RS01550 or CORMATOL_RS01560 or CORMATOL_RS01555 or CORMATOL_RS01545 or CORMATOL_RS05320)
   MetaNetX MNXR29610

52. Glycyl-L-proline transport via ABC system (GLYPROabc)
   ATP [cytosol] + Glycylproline [extracellular space] + H2O [cytosol] -> ADP [cytosol] + Glycylproline [cytosol] + H+ [cytosol] + phosphate [cytosol]
   Genes: (CORMATOL_RS01715 or CORMATOL_RS07210) or CORMATOL_RS01570 or CORMATOL_RS01565 or (CORMATOL_RS04560 or CORMATOL_RS07225 or CORMATOL_RS12305 or CORMATOL_RS11690) or (CORMATOL_RS01545 or CORMATOL_RS05320 or CORMATOL_RS01550 or CORMATOL_RS01555 or CORMATOL_RS01560)
   MetaNetX MNXR27780

53. Glycyl-L-tyrosine transport via ABC system (GLYTYRabc)
   ATP [cytosol] + Glycyl-L-tyrosine [extracellular space] + H2O [cytosol] -> ADP [cytosol] + Glycyl-L-tyrosine [cytosol] + H+ [cytosol] + phosphate [cytosol]
   Genes: (CORMATOL_RS07210 or CORMATOL_RS01715) or CORMATOL_RS01570 or CORMATOL_RS01565 or (CORMATOL_RS11690 or CORMATOL_RS04560 or CORMATOL_RS07225 or CORMATOL_RS12305) or (CORMATOL_RS01545 or CORMATOL_RS05320 or CORMATOL_RS01550 or CORMATOL_RS01560 or CORMATOL_RS01555)
   MetaNetX MNXR29611

54. H2O Transport via Diffusion (H2Ot)
   H2O [extracellular space] <-> H2O [cytosol]
   MetaNetX MNXR98641

55. Heme transport via ABC system (HEMEti), EC 3.6.3.41
   ATP [cytosol] + H2O [cytosol] + Protoheme [extracellular space] -> ADP [cytosol] + H+ [cytosol] + Protoheme [cytosol] + phosphate [cytosol]
   MetaNetX MNXR76153

56. Mercury (Hg+2) ABC transporter (HG2abc)
   ATP [cytosol] + H2O [cytosol] + Hg2+ [cytosol] -> ADP [cytosol] + H+ [cytosol] + Hg2+ [extracellular space] + phosphate [cytosol]
   Genes: CORMATOL_RS06720 or CORMATOL_RS07705 or CORMATOL_RS00030
   MetaNetX MNXR2956

57. Hypoxanthine Transport (HYXNt)
   Hypoxanthine [extracellular space] <-> Hypoxanthine [cytosol]
   Genes: CORMATOL_RS13175
   MetaNetX MNXR100749

58. L-Lactate Reversible Transport via Proton Symport (L_LACt2r)
   H+ [extracellular space] + L-lactate [extracellular space] <-> H+ [cytosol] + L-lactate [cytosol]
   Genes: CORMATOL_RS11925
   MetaNetX MNXR101277

59. maltohexaose transport via ABC system (MALTHXabc)
   ATP [cytosol] + H2O [cytosol] + Maltohexaose [extracellular space] -> ADP [cytosol] + H+ [cytosol] + Maltohexaose [cytosol] + phosphate [cytosol]
   Genes: (CORMATOL_RS01465 or CORMATOL_RS02635) or (CORMATOL_RS02630 or CORMATOL_RS01470) or (CORMATOL_RS01460 or CORMATOL_RS02640)
   MetaNetX MNXR55687

60. Maltotriose transport via ABC system (MALTTRabc), EC 3.6.3
   ATP [cytosol] + H2O [cytosol] + maltotriose [extracellular space] -> ADP [cytosol] + H+ [cytosol] + maltotriose [cytosol] + phosphate [cytosol]
   Genes: (CORMATOL_RS01470 or CORMATOL_RS02630) and unknown gene and (CORMATOL_RS01460 or CORMATOL_RS02640) and (CORMATOL_RS02635 or CORMATOL_RS01465)
   MetaNetX MNXR55689

61. maltose transport via ABC system (MALTabc), EC 3.6.3.19
   ATP [cytosol] + H2O [cytosol] + Maltose [extracellular space] -> ADP [cytosol] + H+ [cytosol] + Maltose [cytosol] + phosphate [cytosol]
   Genes: (CORMATOL_RS02660 and unknown genes or ((CORMATOL_RS01470 or CORMATOL_RS02630) and (CORMATOL_RS02640 or CORMATOL_RS01460) and (CORMATOL_RS01465 or CORMATOL_RS02635))
   MetaNetX MNXR3403

62. maltose transport via PEP:Pyr PTS (MALTpts)
   Maltose [extracellular space] + Phosphoenolpyruvate [cytosol] -> Maltose 6-phosphate [cytosol] + Pyruvate [cytosol]
   Genes: unknown genes and CORMATOL_RS04970
   MetaNetX MNXR3404

63. mannose transport via ABC transporter (MANabc)
   ATP [cytosol] + H2O [cytosol] + D-Mannose [extracellular space] -> ADP [cytosol] + H+ [cytosol] + D-Mannose [cytosol] + phosphate [cytosol]

64. D-mannose transport via PEP:Pyr PTS (MANpts)
   D-Mannose [extracellular space] + Phosphoenolpyruvate [cytosol] -> D-Mannose 6-phosphate [cytosol] + Pyruvate [cytosol]
   Genes: unknown genes and CORMATOL_RS04970 and unknown gene
   MetaNetX MNXR3429

65. L-methionyl-L-alanine transport via ABC system (METALAabc)
   ATP [cytosol] + H2O [cytosol] + L-methionyl-L-alanine [extracellular space] -> ADP [cytosol] + H+ [cytosol] + L-methionyl-L-alanine [cytosol] + phosphate [cytosol]
   Genes: (CORMATOL_RS01715 or CORMATOL_RS07210) or CORMATOL_RS01570 or CORMATOL_RS01565 or (CORMATOL_RS11690 or CORMATOL_RS12305 or CORMATOL_RS07225 or CORMATOL_RS04560) or (CORMATOL_RS01545 or CORMATOL_RS05320 or CORMATOL_RS01550 or CORMATOL_RS01560 or CORMATOL_RS01555)
   MetaNetX MNXR79907

66. D-methionine transport via ABC system (METDabc)
   ATP [cytosol] + H2O [cytosol] + D-Methionine [extracellular space] -> ADP [cytosol] + H+ [cytosol] + D-Methionine [cytosol] + phosphate [cytosol]
   Genes: (CORMATOL_RS03765 or CORMATOL_RS02260) and (CORMATOL_RS02270 or CORMATOL_RS03775) and unknown gene
   MetaNetX MNXR3489

67. L-methionine S-oxide transport via ABC system (METSOX1abc)
   ATP [cytosol] + H2O [cytosol] + L-Methionine Sulfoxide [extracellular space] -> ADP [cytosol] + H+ [cytosol] + L-Methionine Sulfoxide [cytosol] + phosphate [cytosol]
   Genes: unknown gene and (CORMATOL_RS03775 or CORMATOL_RS02270) and (CORMATOL_RS03765 or CORMATOL_RS02260)
   MetaNetX MNXR3496

68. L-methionine R-oxide transport via ABC system (METSOX2abc)
   ATP [cytosol] + H2O [cytosol] + L-methionine-R-sulfoxide [extracellular space] -> ADP [cytosol] + H+ [cytosol] + L-methionine-R-sulfoxide [cytosol] + phosphate [cytosol]
   Genes: (CORMATOL_RS03775 or CORMATOL_RS02270) and unknown gene and (CORMATOL_RS03765 or CORMATOL_RS02260)
   MetaNetX MNXR27805

69. L-methionine transport via ABC system (METabc)
   ATP [cytosol] + H2O [cytosol] + L-methionine [extracellular space] -> ADP [cytosol] + H+ [cytosol] + L-methionine [cytosol] + phosphate [cytosol]
   Genes: (CORMATOL_RS02260 or CORMATOL_RS03765) and (CORMATOL_RS03775 or CORMATOL_RS02270) and unknown gene
   MetaNetX MNXR3503

70. mannitol transport via PEP:Pyr PTS (MNLpts)
   D-Mannitol [extracellular space] + Phosphoenolpyruvate [cytosol] -> D-Mannitol 1-phosphate [cytosol] + Pyruvate [cytosol]
   Genes: unknown gene and CORMATOL_RS04970 and unknown genes
   MetaNetX MNXR38088

71. manganese transport via ABC system (MNabc), EC 3.6.3.35
   ATP [cytosol] + H2O [cytosol] + Mn2+ [extracellular space] -> ADP [cytosol] + H+ [cytosol] + Mn2+ [cytosol] + phosphate [cytosol]
   Genes: unknown genes and CORMATOL_RS00460 and unknown gene
   MetaNetX MNXR19986

72. Sodium Proton Antiporter (H:Na Is 1:1) (NAt3_1)
   H+ [extracellular space] + Sodium [cytosol] <-> H+ [cytosol] + Sodium [extracellular space]
   Genes: CORMATOL_RS04350 or (unknown gene and CORMATOL_RS04350)
   MetaNetX MNXR101803

73. Transport of Ammonium ion (NH4tb), EC 3.2.1.18
   Ammonium [extracellular space] <-> Ammonium [cytosol]
   MetaNetX MNXR82602

74. NMN permease (NMNP)
   NMN [extracellular space] -> NMN [cytosol]
   Genes: CORMATOL_RS02105
   MetaNetX MNXR3830

75. nitrite transport in via proton symport, reversible (NO2t2r)
   H+ [extracellular space] + Nitrite [extracellular space] <-> H+ [cytosol] + Nitrite [cytosol]
   Genes: CORMATOL_RS11880
   MetaNetX MNXR101984

76. nitrate transport in via proton symport (NO3t2)
   H+ [extracellular space] + Nitrate [extracellular space] -> H+ [cytosol] + Nitrate [cytosol]
   Genes: CORMATOL_RS11880
   MetaNetX MNXR3846

77. O2 transport in via diffusion (O2t5i)
   O2 [extracellular space] -> O2 [cytosol]

78. Octadecanoate transport via proton symport (OCDCAt2)
   H+ [extracellular space] + octadecanoate (n-C18:0) [extracellular space] -> H+ [cytosol] + octadecanoate (n-C18:0) [cytosol]
   MetaNetX MNXR3943

79. Lead (Pb+2) ABC transporter (PBt)
   ATP [cytosol] + H2O [cytosol] + Lead [cytosol] -> ADP [cytosol] + H+ [cytosol] + Lead [extracellular space] + phosphate [cytosol]
   Genes: CORMATOL_RS07705 or CORMATOL_RS06720 or CORMATOL_RS00030
   MetaNetX MNXR94339

80. Transport of Orthophosphate (PIt6b), EC 3.2.1.18
   H+ [extracellular space] + phosphate [extracellular space] <-> H+ [cytosol] + phosphate [cytosol]
   Genes: CORMATOL_RS10390
   MetaNetX MNXR4295

81. Pantothenate sodium symporter (PNTOt4)
   Sodium [extracellular space] + (R)-Pantothenate [extracellular space] -> Sodium [cytosol] + (R)-Pantothenate [cytosol]
   MetaNetX MNXR103054

82. Diphosphate export via proton symport (PPIt2e)
   H+ [cytosol] + Diphosphate [cytosol] -> H+ [extracellular space] + Diphosphate [extracellular space]
   Genes: CORMATOL_RS10390
   MetaNetX MNXR29077

83. L-proline transport via ABC system (PROabc)
   ATP [cytosol] + H2O [cytosol] + L-proline [extracellular space] -> ADP [cytosol] + H+ [cytosol] + phosphate [cytosol] + L-proline [cytosol]
   Genes: (CORMATOL_RS09330 or CORMATOL_RS10225) or CORMATOL_RS10220
   MetaNetX MNXR4453

84. proline transporter (PROt4r)
   Sodium [extracellular space] + L-proline [extracellular space] <-> Sodium [cytosol] + L-proline [cytosol]
   Genes: CORMATOL_RS12010
   MetaNetX MNXR4455

85. riboflavin transport in via proton symport reversible (RIBFLVt2r)
   H+ [extracellular space] + Riboflavin [extracellular space] <-> H+ [cytosol] + Riboflavin [cytosol]
   MetaNetX MNXR4624

86. salicin transport via PEP:Pyr PTS (SALCpts)
   Phosphoenolpyruvate [cytosol] + Salicin [extracellular space] -> Pyruvate [cytosol] + Salicin 6-phosphate [cytosol]
   Genes: CORMATOL_RS11065 and CORMATOL_RS11065 and CORMATOL_RS04970 and CORMATOL_RS11065 and unknown gene
   MetaNetX MNXR55898

87. D sorbitol transport via PEPPyr PTS (SBTpts)
   Phosphoenolpyruvate [cytosol] + D-glucitol [extracellular space] -> Pyruvate [cytosol] + D-Sorbitol 6-phosphate [cytosol]
   Genes: unknown genes and CORMATOL_RS04970
   MetaNetX MNXR4785

88. L-serine reversible transport via proton symport (SERt2r)
   H+ [extracellular space] + L-serine [extracellular space] <-> H+ [cytosol] + L-serine [cytosol]
   MetaNetX MNXR104352

89. spermidine transport via ABC system (SPMDabc), EC 3.6.3.31
   ATP [cytosol] + H2O [cytosol] + Spermidine [extracellular space] -> ADP [cytosol] + H+ [cytosol] + phosphate [cytosol] + Spermidine [cytosol]
   MetaNetX MNXR29075

90. succinate transport via proton symport (SUCCt2r)
   H+ [extracellular space] + Succinate [extracellular space] <-> H+ [cytosol] + Succinate [cytosol]
   MetaNetX MNXR4949

91. sucrose transport via PEP:Pyr PTS (SUCpts), EC 2.7.1.69
   Phosphoenolpyruvate [cytosol] + Sucrose [extracellular space] -> Pyruvate [cytosol] + Sucrose 6-phosphate [cytosol]
   Genes: CORMATOL_RS04970 and unknown gene and CORMATOL_RS01820 and CORMATOL_RS01820
   MetaNetX MNXR4963

92. sulfate transport via ABC system (SULabc), EC 3.6.3.25
   ATP [cytosol] + H2O [cytosol] + sulfate [extracellular space] -> ADP [cytosol] + H+ [cytosol] + phosphate [cytosol] + sulfate [cytosol]
   Genes: CORMATOL_RS10385
   MetaNetX MNXR4968

93. thiamine transport via ABC system (THMabc)
   ATP [cytosol] + H2O [cytosol] + Thiamin [extracellular space] -> ADP [cytosol] + H+ [cytosol] + phosphate [cytosol] + Thiamin [cytosol]
   Genes: CORMATOL_RS12315 and CORMATOL_RS12320 and unknown gene
   MetaNetX MNXR5051

94. trehalose transport via PEP:Pyr PTS (TREpts), EC 2.7.1.69
   Phosphoenolpyruvate [cytosol] + Trehalose [extracellular space] -> Pyruvate [cytosol] + alpha,alpha-Trehalose 6-phosphate [cytosol]
   Genes: unknown genes and CORMATOL_RS04970
   MetaNetX MNXR5126

95. L-tyrosine reversible transport via proton symport (TYRt2r)
   H+ [extracellular space] + L-tyrosine [extracellular space] <-> H+ [cytosol] + L-tyrosine [cytosol]
   MetaNetX MNXR5180

96. uracil transport in via proton symport reversible (URAt2r)
   H+ [extracellular space] + uracil [extracellular space] <-> H+ [cytosol] + uracil [cytosol]
   Genes: CORMATOL_RS04915
   MetaNetX MNXR5294

97. Major Facilitator (Mfs) Tcdb:2.A.18.6.3 (r1144)
   L-glutamate [extracellular space] + Sodium [extracellular space] -> L-glutamate [cytosol] + Sodium [cytosol]
   Genes: CORMATOL_RS03835

98. Y+Lat2 Utilized Transport (r1667)
   L-arginine [extracellular space] + Ornithine [cytosol] <-> L-arginine [cytosol] + Ornithine [extracellular space]
   Genes: CORMATOL_RS12615
   MetaNetX MNXR30738

99. Major Facilitator(MFS) TCDB:2.A.1.14.6 (r2137)
   Chloride [extracellular space] <-> Chloride [cytosol]
   MetaNetX MNXR1218

100. Copper transport via ABC system (Cuabc), EC 3.6.3.4
   ATP [cytosol] + Cu2+ [extracellular space] + H2O [cytosol] -> ADP [cytosol] + Cu2+ [cytosol] + H+ [cytosol] + phosphate [cytosol]
   Genes: CORMATOL_RS01090 or CORMATOL_RS06720 or CORMATOL_RS07705 or CORMATOL_RS00030
   MetaNetX MNXR19990

101. Copper export via ATPase (Cut1), EC 3.6.3, 3.6.3.4
   ATP [cytosol] + Cu2+ [cytosol] + H2O [cytosol] -> ADP [cytosol] + Cu2+ [extracellular space] + H+ [cytosol] + phosphate [cytosol]
   Genes: CORMATOL_RS01090 or CORMATOL_RS07705 or CORMATOL_RS06720 or CORMATOL_RS00030
   MetaNetX MNXR19990

102. magnesium transport via ABC system (MG2abc), EC 3.6.3.2
   ATP [cytosol] + H2O [cytosol] + magnesium [extracellular space] -> ADP [cytosol] + H+ [cytosol] + magnesium [cytosol] + phosphate [cytosol]
   MetaNetX MNXR3513

103. magnesium transport in/out via permease (no H+) (MGt5)
   magnesium [cytosol] <-> magnesium [extracellular space]
   Genes: CORMATOL_RS06140
   MetaNetX MNXR3516

104. D-ribose transport out via ABC system (RIBABCte)
   ATP [cytosol] + H2O [cytosol] + D-ribose [cytosol] -> ADP [cytosol] + H+ [cytosol] + phosphate [cytosol] + D-ribose [extracellular space]
   Genes: CORMATOL_RS02535 and CORMATOL_RS02550 and unknown gene and (CORMATOL_RS02545 or CORMATOL_RS02540)
   MetaNetX MNXR69860

105. D-ribose transport via ABC system (RIBabc), EC 3.6.3.17
   ATP [cytosol] + H2O [cytosol] + D-ribose [extracellular space] -> ADP [cytosol] + H+ [cytosol] + phosphate [cytosol] + D-ribose [cytosol]
   Genes: CORMATOL_RS02550 and CORMATOL_RS02535 and unknown gene and (CORMATOL_RS02545 or CORMATOL_RS02540)
   MetaNetX MNXR69860

Genes: CORMATOL_RS04970, CORMATOL_RS10750, CORMATOL_RS01715, CORMATOL_RS07210, CORMATOL_RS01570, CORMATOL_RS01565, CORMATOL_RS11690, CORMATOL_RS07225, CORMATOL_RS12305, CORMATOL_RS04560, CORMATOL_RS01555, CORMATOL_RS01560, CORMATOL_RS01550, CORMATOL_RS05320, CORMATOL_RS01545, CORMATOL_RS09880, CORMATOL_RS09885, CORMATOL_RS11065, CORMATOL_RS02660, CORMATOL_RS04840, CORMATOL_RS07705, CORMATOL_RS06720, CORMATOL_RS00030, CORMATOL_RS11310, CORMATOL_RS12820, CORMATOL_RS06140, CORMATOL_RS01090, CORMATOL_RS02535, CORMATOL_RS02550, CORMATOL_RS02540, CORMATOL_RS02545, CORMATOL_RS02445, CORMATOL_RS01720, CORMATOL_RS01735, CORMATOL_RS04955, CORMATOL_RS10885, CORMATOL_RS03835, CORMATOL_RS09330, CORMATOL_RS10225, CORMATOL_RS10220, CORMATOL_RS10235, CORMATOL_RS01405, CORMATOL_RS13175, CORMATOL_RS11925, CORMATOL_RS01465, CORMATOL_RS02635, CORMATOL_RS02630, CORMATOL_RS01470, CORMATOL_RS01460, CORMATOL_RS02640, CORMATOL_RS03765, CORMATOL_RS02260, CORMATOL_RS02270, CORMATOL_RS03775, CORMATOL_RS00460, CORMATOL_RS04350, CORMATOL_RS02105, CORMATOL_RS11880, CORMATOL_RS10390, CORMATOL_RS12010, CORMATOL_RS01820, CORMATOL_RS10385, CORMATOL_RS12315, CORMATOL_RS12320, CORMATOL_RS04915, CORMATOL_RS10160, CORMATOL_RS12615